Glycosylphosphatidylinositol-anchor biosynthesis in Corynebacterium gerontici

Class: Glycolipid biosynthesis. Proteins placed by automatic annotation (unreviewed entries).

Other members. Genes: CGERO_10180 (A0A3G6J2M8)
